# Solute transport > carrier-mediated transport > CDF superfamily > CDF family > manganese cation transporter (Mn-CDF)

Organism: Panicum hallii
Source: MapMan bin assignment (PLAZA 5.0)

Genes assigned to this bin (6):
Pahal.3G249300, Pahal.9G541600, Pahal.5G460100, Pahal.1G417800, Pahal.9G154600, Pahal.5G098300

Identifier: 24.2.9.2.2
Parent bin: Solute transport > carrier-mediated transport > CDF superfamily > CDF family
